Organism: Streptococcus australis ATCC 700641. Proteins placed by automatic annotation (unreviewed entries).

Sub-pathway: D-alanine from L-alanine
Step 1 of 1: alanine racemase (EC 5.1.1.1). Genes: alr (HMPREF9421_0792, E7S9Q6)
  L-alanine = D-alanine [RHEA:20249]

Pathway: D-alanine biosynthesis (amino-acid biosynthesis) in Streptococcus australis ATCC 700641.
